Organism: Magnaporthiopsis poae ATCC 64411. Proteins placed by automatic annotation (unreviewed entries).

Sub-pathway: L-proline from L-glutamate 5-semialdehyde
Step 1 of 1: pyrroline-5-carboxylate reductase (EC 1.5.1.2). Genes: MAPG_07982 (A0A0C4E651)
  L-proline + NADP(+) = (S)-1-pyrroline-5-carboxylate + NADPH + 2 H(+) [RHEA:14109]

Not placed at a step:
Other members. Genes: MAPG_07998 (A0A0C4E667)

Pathway: L-proline biosynthesis (amino-acid biosynthesis) in Magnaporthiopsis poae ATCC 64411.
